Organism: Plenodomus tracheiphilus IPT5. Proteins placed by automatic annotation (unreviewed entries).

Sub-pathway: protoheme from protoporphyrin-IX
Step 1 of 1: protoporphyrin ferrochelatase (EC 4.98.1.1). Genes: T440DRAFT_432689 (A0A6A7AVL5)
  heme b + 2 H(+) = protoporphyrin IX + Fe(2+) [RHEA:22584]

Pathway: protoheme biosynthesis (porphyrin-containing compound metabolism) in Plenodomus tracheiphilus IPT5.
